MapMan bin: Vesicle trafficking > post-Golgi trafficking > vesicle tethering > GARP/EARP complexes > component VPS53/HIT1
Species: Brachypodium distachyon
Database: MapMan bin assignment (PLAZA 5.0)
Identifier: 22.3.4.8.3
Parent bin: Vesicle trafficking > post-Golgi trafficking > vesicle tethering > GARP/EARP complexes

Genes assigned to this bin (1):
- LOC100826427 (vacuolar protein sorting-associated protein 53 A)
